5-phospho-alpha-D-ribose 1-diphosphate biosynthesis in Mionectes macconnelli

Class: Metabolic intermediate biosynthesis. Proteins placed by automatic annotation (unreviewed entries).

Sub-pathway: 5-phospho-alpha-D-ribose 1-diphosphate from D-ribose 5-phosphate (route I)
Step 1 of 1: ribose-phosphate diphosphokinase (EC 2.7.6.1). Genes: Prps2 (MIOMAC_R14248, A0A7K5JVX1)
  D-ribose 5-phosphate + ATP = 5-phospho-alpha-D-ribose 1-diphosphate + AMP + H(+) [RHEA:15609]
